# RNA degradation - Cronobacter condimenti
KEGG pathway ccon03018
Organism: Cronobacter condimenti (Prokaryotes > Bacteria > Enterobacteria > Cronobacter)
Projected from a reference pathway through KEGG orthologs, so not all of it need apply to this organism.
Class: Genetic Information Processing > Folding, sorting and degradation

Genes:
AFK62_15945: RNA pyrophosphohydrolase [K08311; EC 3.6.1.-]
rne (AFK62_07775): ribonuclease E [K08300; EC 3.1.26.12]
AFK62_01255: ATP-dependent RNA helicase RhlB [K03732; EC 5.6.2.7]
eno (AFK62_15755): enolase [K01689; EC 4.2.1.11]
AFK62_02310: polynucleotide phosphorylase/polyadenylase [K00962; EC 2.7.7.8]
AFK62_06450: ATP-dependent RNA helicase RhlE [K11927; EC 5.6.2.7]
AFK62_17455: exoribonuclease R [K12573; EC 3.1.13.1]
AFK62_02320: DEAD/DEAH box helicase [K05592; EC 5.6.2.7]
AFK62_01445: ATP-dependent DNA helicase RecQ [K03654; EC 5.6.2.4]
rho (AFK62_01265): transcription termination factor Rho [K03628]
AFK62_19465: 6-phosphofructokinase [K00850; EC 2.7.1.11]
dnaK (AFK62_03340): molecular chaperone DnaK [K04043]
groEL (AFK62_17620): molecular chaperone GroEL [K04077; EC 5.6.1.7]
hfq (AFK62_17490): RNA-binding protein [K03666]
AFK62_14655: polyphosphate kinase [K00937; EC 2.7.4.1]
pcnB (AFK62_03895): poly(A) polymerase I [K00970; EC 2.7.7.19]
